# RNA processing > RNA surveillance > exosome complex > EXO9 core complex > component RRP41

Organism: Cenchrus purpureus
Source: MapMan bin assignment (PLAZA 5.0)

Genes assigned to this bin (3):
- GWHGAORA054484
- GWHGAORA003855
- GWHGAORA038803

Identifier: 16.4.1.1.2
Parent bin: RNA processing > RNA surveillance > exosome complex > EXO9 core complex
